# Coenzyme metabolism > prenylquinone biosynthesis > 4-hydroxybenzoate biosynthesis > p-coumarate:CoA ligase (4CL)

Organism: Avicennia marina
Source: MapMan bin assignment (PLAZA 5.0)

Genes assigned to this bin (7):
- MSTRG.10
- MSTRG.19700
- MSTRG.8554
- MSTRG.9567
- MSTRG.4651
- MSTRG.11211
- MSTRG.6208

Identifier: 7.8.1.1
Parent bin: Coenzyme metabolism > prenylquinone biosynthesis > 4-hydroxybenzoate biosynthesis
